Nutrient uptake > phosphorus assimilation > phosphate homeostasis > E2 ubiquitin-conjugating protein (PHO2)
Citrus clementina, MapMan bin assignment (PLAZA 5.0)

Identifier: 25.3.3.1
Parent bin: Nutrient uptake > phosphorus assimilation > phosphate homeostasis

Genes assigned to this bin (2):
- LOC18053527 (probable ubiquitin-conjugating enzyme E2 24)
- LOC18035075 (probable ubiquitin-conjugating enzyme E2 23)
